Organism: Pisum sativum
Source: MapMan bin assignment (PLAZA 5.0)

Genes assigned to this bin (2):
- Psat5g133920
- Psat5g230840

MapMan bin: Vesicle trafficking > post-Golgi trafficking > vesicle tethering > RAB5-RAB7-dependent pathway > RAB5 nucleotide exchange factor (VPS9)
Identifier: 22.3.4.5.2
Parent bin: Vesicle trafficking > post-Golgi trafficking > vesicle tethering > RAB5-RAB7-dependent pathway
